MapMan bin: Vesicle trafficking > post-Golgi trafficking > clathrin coated vesicle (CCV) machinery > AP-1 trans-Golgi network cargo adaptor complex > medium subunit mu (AP1M)
Species: Dioscorea dumetorum
Database: MapMan bin assignment (PLAZA 5.0)
Identifier: 22.3.1.2.3
Parent bin: Vesicle trafficking > post-Golgi trafficking > clathrin coated vesicle (CCV) machinery > AP-1 trans-Golgi network cargo adaptor complex

Genes assigned to this bin (2):
- DDU556G1083
- DDU582G0007
